Polypeptide chain elongation in Planotetraspora mira

Class: Protein biosynthesis. Proteins placed by automatic annotation (unreviewed entries).

Other members. Genes: efp (Pmi06nite_01780, A0A8J3X466)
